A KEGG organism pathway
Organism: Aeromonas schubertii (Prokaryotes > Bacteria > other Gammaproteobacteria > Aeromonas)
Genes are placed on KEGG's reference pathway by orthology. The organism may not use every step.
Only part of this genome's gene assignments is listed here.

Reactions:
* L-Tyrosine <=> 3-(4-Hydroxyphenyl)pyruvate. L-Tyrosine + 2-Oxoglutarate <=> 3-(4-Hydroxyphenyl)pyruvate + L-Glutamate (R00734, EC 2.6.1.1, 2.6.1.57, 2.6.1.9). Catalysed by aspartate aminotransferase: aspC (WL1483_3290); histidinol-phosphate aminotransferase: hisC (WL1483_1602); aromatic-amino-acid transaminase: tyrB (WL1483_3693).
* Prephenate => 3-(4-Hydroxyphenyl)pyruvate. Prephenate + NAD+ <=> 3-(4-Hydroxyphenyl)pyruvate + CO2 + NADH + H+ (R01728, EC 1.3.1.12). Catalysed by chorismate mutase / prephenate dehydrogenase: tyrA (WL1483_4344).

This pathway is Novobiocin biosynthesis - Aeromonas schubertii.
KEGG pathway asr00401
Class: Metabolism > Biosynthesis of other secondary metabolites
